Pathway: beta-Alanine metabolism - Pyrobaculum neutrophilum
KEGG pathway tne00410
Organism: Pyrobaculum neutrophilum (Prokaryotes > Archaea > Thermoproteota > Pyrobaculum)
Projected from a reference pathway through KEGG orthologs, so not all of it need apply to this organism.
Class: Metabolism > Metabolism of other amino acids

[Reactions]
* beta-Alanine <=> 3-Oxopropanoate. beta-Alanine + 2-Oxoglutarate <=> 3-Oxopropanoate + L-Glutamate (R00908, EC 2.6.1.19). Catalysed by 4-aminobutyrate aminotransferase: Tneu_0759.
* beta-Alanine => D-4'-Phosphopantothenate. ATP + (R)-4-Phosphopantoate + beta-Alanine <=> AMP + Diphosphate + D-4'-Phosphopantothenate (R09379, EC 6.3.2.36). Catalysed by 4-phosphopantoate---beta-alanine ligase: Tneu_0315.
* L-Aspartate => beta-Alanine. L-Aspartate <=> beta-Alanine + CO2 (R00489, EC 4.1.1.11). Catalysed by aspartate 1-decarboxylase: Tneu_0357.
